MapMan bin: Protein homeostasis > ubiquitin-proteasome system > N-degron pathways > Pro/N-degron pathway > GID ubiquitination complex > component GID8
Species: Setaria viridis
Database: MapMan bin assignment (PLAZA 5.0)
Identifier: 19.2.1.3.1.8
Parent bin: Protein homeostasis > ubiquitin-proteasome system > N-degron pathways > Pro/N-degron pathway > GID ubiquitination complex

Genes assigned to this bin (1):
- LOC117837755 (protein GID8 homolog)
